A KEGG organism pathway
Organism: Moellerella wisconsensis (Prokaryotes > Bacteria > Enterobacteria > Moellerella)
The steps and any description are KEGG's general ones. This genome's genes are matched to them by orthology.

Reaction sequence 1
Step 1: Phosphatidate => CDP-diacylglycerol. CTP + Phosphatidate <=> Diphosphate + CDP-diacylglycerol (R01799, EC 2.7.7.41). Catalysed by phosphatidate cytidylyltransferase: cdsA (MNY66_02775).
Step 2: CDP-diacylglycerol => Phosphatidylserine. CDP-diacylglycerol + L-Serine <=> CMP + Phosphatidylserine (R01800, EC 2.7.8.8). Catalysed by CDP-diacylglycerol---serine O-phosphatidyltransferase: pssA (MNY66_03535).
Step 3: Phosphatidylserine => Phosphatidylethanolamine. Phosphatidylserine <=> Phosphatidylethanolamine + CO2 (R02055, EC 4.1.1.65). Catalysed by phosphatidylserine decarboxylase: asd (MNY66_14625).

Further reactions
- 1,2-Diacyl-sn-glycerol => Phosphatidate. ATP + 1,2-Diacyl-sn-glycerol <=> ADP + Phosphatidate (R02240, EC 2.7.1.107). Catalysed by diacylglycerol kinase (ATP): MNY66_14045.
- Phosphatidylcholine => 1-Acyl-sn-glycero-3-phosphocholine. Phosphatidylcholine + H2O <=> 1-Acyl-sn-glycero-3-phosphocholine + Fatty acid (R01315, EC 3.1.1.4). Catalysed by phospholipase A1/A2: pldA (MNY66_14655).
- Phosphatidylcholine => 2-Acyl-sn-glycero-3-phosphocholine. Phosphatidylcholine + H2O <=> 2-Acyl-sn-glycero-3-phosphocholine + Fatty acid (R01316, EC 3.1.1.32). Catalysed by phospholipase A1/A2: pldA.
- sn-Glycero-3-phosphocholine => sn-Glycerol 3-phosphate + Choline. sn-Glycero-3-phosphocholine + H2O <=> Choline + sn-Glycerol 3-phosphate (R01030, EC 3.1.4.46). Catalysed by glycerophosphoryl diester phosphodiesterase: glpQ (MNY66_01875).
- sn-Glycerol 3-phosphate <=> Glycerone phosphate. sn-Glycerol 3-phosphate + NAD+ <=> Glycerone phosphate + NADH + H+ (R00842, EC 1.1.1.94). Catalysed by glycerol-3-phosphate dehydrogenase (NAD(P)+): gpsA (MNY66_15480).
- 1-Acyl-sn-glycerol 3-phosphate => Phosphatidate. Phosphatidate + CoA <=> 1-Acyl-sn-glycerol 3-phosphate + Acyl-CoA (R02241, EC 2.3.1.51). Catalysed by 1-acyl-sn-glycerol-3-phosphate acyltransferase: MNY66_02475.
- sn-Glycerol 3-phosphate <=> Glycerone phosphate. sn-Glycerol 3-phosphate + NADP+ <=> Glycerone phosphate + NADPH + H+ (R00844, EC 1.1.1.94). Catalysed by glycerol-3-phosphate dehydrogenase (NAD(P)+): gpsA.
- sn-Glycerol 3-phosphate <=> Glycerone phosphate. sn-Glycerol 3-phosphate + FAD <=> Glycerone phosphate + FADH2 (R00848, EC 1.1.5.3). Catalysed by glycerol-3-phosphate dehydrogenase: glpD (MNY66_00695), glpA (MNY66_01885); glycerol-3-phosphate dehydrogenase subunit B: glpB (MNY66_01890); glycerol-3-phosphate dehydrogenase subunit C: glpC (MNY66_01895).
- sn-Glycerol 3-phosphate => 1-Acyl-sn-glycerol 3-phosphate. sn-Glycerol 3-phosphate + Acyl-CoA <=> 1-Acyl-sn-glycerol 3-phosphate + CoA (R00851, EC 2.3.1.15). Catalysed by glycerol-3-phosphate O-acyltransferase: plsB (MNY66_14050).
- sn-Glycerol 3-phosphate => 1-Acyl-sn-glycerol 3-phosphate. Acyl phosphate + sn-Glycerol 3-phosphate <=> 1-Acyl-sn-glycerol 3-phosphate + Orthophosphate (R12241, EC 2.3.1.275). Catalysed by acyl phosphate:glycerol-3-phosphate acyltransferase: plsY (MNY66_02380).
- Phosphatidylserine => 2-Acyl-sn-glycero-3-phosphoserine. Phosphatidylserine + H2O <=> 2-Acyl-sn-glycero-3-phosphoserine + Fatty acid (R04034, EC 3.1.1.32). Catalysed by phospholipase A1/A2: pldA.
- Phosphatidylethanolamine => 1-Acyl-sn-glycero-3-phosphoethanolamine. Phosphatidylethanolamine + H2O <=> 1-Acyl-sn-glycero-3-phosphoethanolamine + Fatty acid (R02053, EC 3.1.1.4). Catalysed by phospholipase A1/A2: pldA.
- sn-Glycero-3-phosphoethanolamine => Ethanolamine + sn-Glycerol 3-phosphate. sn-Glycero-3-phosphoethanolamine + H2O <=> Ethanolamine + sn-Glycerol 3-phosphate (R01470, EC 3.1.4.46). Catalysed by glycerophosphoryl diester phosphodiesterase: glpQ.
- Phosphatidylethanolamine => 2-Acyl-sn-glycero-3-phosphoethanolamine. Phosphatidylethanolamine + H2O <=> 2-Acyl-sn-glycero-3-phosphoethanolamine + Fatty acid (R02054, EC 3.1.1.32). Catalysed by phospholipase A1/A2: pldA.
- 2-Acyl-sn-glycero-3-phosphoethanolamine => Phosphatidylethanolamine. Acyl-[acyl-carrier protein] + 2-Acyl-sn-glycero-3-phosphoethanolamine <=> Acyl-carrier protein + Phosphatidylethanolamine (R04864, EC 2.3.1.40). Catalysed by acyl-[acyl-carrier-protein]-phospholipid O-acyltransferase / long-chain-fatty-acid--[acyl-carrier-protein] ligase: aas (MNY66_03365).
- CDP-diacylglycerol => Phosphatidylglycerophosphate. CDP-diacylglycerol + sn-Glycerol 3-phosphate <=> CMP + Phosphatidylglycerophosphate (R01801, EC 2.7.8.5). Catalysed by CDP-diacylglycerol---glycerol-3-phosphate 3-phosphatidyltransferase: pgsA (MNY66_06620).
- Phosphatidylglycerophosphate => Phosphatidylglycerol. Phosphatidylglycerophosphate + H2O <=> Phosphatidylglycerol + Orthophosphate (R02029, EC 3.1.3.27). Catalysed by phosphatidylglycerophosphatase A: pgpA (MNY66_13015); phosphatidylglycerophosphatase B: MNY66_08330.
- Phosphatidylglycerol => Cardiolipin. 2 Phosphatidylglycerol <=> Cardiolipin + Glycerol (R07390, EC 2.7.8.-). Catalysed by cardiolipin synthase A/B: cls (MNY66_08475).

Other genes on the map
- pldB (MNY66_14645): lysophospholipase L2 [K01048; EC 3.1.1.5]

Name of this pathway: Glycerophospholipid metabolism - Moellerella wisconsensis
KEGG pathway mwi00564
Class: Metabolism > Lipid metabolism

Modules complete in this genome
- Phosphatidylethanolamine (PE) biosynthesis, PA => PS => PE (M00093)
